Lipid metabolism > fatty acid biosynthesis > acetyl-CoA generation > plastidial pyruvate dehydrogenase complex > dihydrolipoamide acetyltransferase component E2
Beta vulgaris, MapMan bin assignment (PLAZA 5.0)

Identifier: 5.1.2.2.2
Parent bin: Lipid metabolism > fatty acid biosynthesis > acetyl-CoA generation > plastidial pyruvate dehydrogenase complex

Genes assigned to this bin (2):
- EL10Ac1g00072
- EL10Ac6g14435
